# Phosphonate and phosphinate metabolism - Simkania negevensis
KEGG pathway sng00440
Organism: Simkania negevensis (Prokaryotes > Bacteria > Chlamydiota > Simkania)
The steps and any description are KEGG's general ones. This genome's genes are matched to them by orthology.
Class: Metabolism > Metabolism of other amino acids

[Reactions]
alpha-D-Ribose 1,2-cyclic phosphate 5-phosphate => D-Ribose 1,5-bisphosphate. alpha-D-Ribose 1,2-cyclic phosphate 5-phosphate + H2O <=> D-Ribose 1,5-bisphosphate (R10205, EC 3.1.4.55). Catalysed by phosphoribosyl 1,2-cyclic phosphate phosphodiesterase: SNE_A07080.
2-Aminoethylphosphonate => (2-Amino-1-hydroxyethyl)phosphonate. 2-Aminoethylphosphonate + 2-Oxoglutarate + Oxygen <=> (2-Amino-1-hydroxyethyl)phosphonate + Succinate + CO2 (R10724, EC 1.14.11.46). Catalysed by 2-aminoethylphosphonate dioxygenase: SNE_A16380.
